# Gap junction - Apteryx rowi (Okarito brown kiwi)
KEGG pathway arow04540
Organism: Apteryx rowi (Okarito brown kiwi) (Eukaryotes > Animals > Birds > Palaeognathae)
Genes are placed on KEGG's reference pathway by orthology. The organism may not use every step.
Class: Cellular Processes > Cellular community - eukaryotes

## Interactions and regulation (reference wiring, genes placed by orthology)
LPAR1/112968785 [LPAR1] is linked to 1-Acyl-sn-glycerol 3-phosphate (relation type not given).
LPAR1/112968785 [LPAR1] activates GNAI1/GNAI3/112975187 [GNAI].
GNAI1/GNAI3/112975187 [GNAI] activates HRAS group (HRAS, KRAS, NRAS, 112964650 [KRAS]).
HRAS group activates RAF1.
RAF1 activates MAP2K1/MAP2K2.
MAP2K1/MAP2K2 activates MAPK1.
MAPK1 inhibits GJA1/GJD2 by phosphorylation.
GJA1/GJD2 binds GJA1/GJD2 and TJP1.
GJA1 binds GJA1.
EGF group (EGF, PDGFA, PDGFB, PDGFD, PDGFC) activates EGFR/PDGFRA/PDGFRB.
EGFR/PDGFRA/PDGFRB activates GRB2 and SRC.
GRB2 activates SOS2/SOS1.
SOS2/SOS1 activates HRAS group.
SRC activates MAP3K2.
SRC acts indirectly on GJA1/GJD2.
MAP3K2 activates MAP2K5.
MAP2K5 activates MAPK7.
MAPK7 inhibits GJA1/GJD2 by phosphorylation.
CSNK1D activates GJA1 by phosphorylation.
GJA1 binds TUBA8 group (TUBA8, 112965087 [TUBA], 112965777 [TUBA], 112971981 [TUBA], 112971982 [TUBA], 112972001 [TUBA], 112978102 [TUBA], 112978103 [TUBA], 112960845 [TUBA]) and TUBB6 group (TUBB6, TUBB1, TUBB4B, TUBB3, 112964161 [TUBB], 112967918 [TUBB]).
ADRB1 is linked to L-Noradrenaline (relation type not given).
ADRB1 activates 112961020 [GNAS].
112961020 [GNAS] activates ADCY1 group (ADCY1, ADCY2, ADCY3, ADCY5, ADCY6, ADCY7, ADCY8, ADCY9).
ADCY1 group is linked to PRKACB/112966442 [PKA] via 3',5'-Cyclic AMP.
PRKACB/112966442 [PKA] acts indirectly on GJA1/GJD2.
CDK1 inhibits GJA1/GJD2 by phosphorylation.
DRD1 is linked to Dopamine (relation type not given).
DRD1 activates 112961020 [GNAS].
DRD2 is linked to Dopamine (relation type not given).
DRD2 activates GNAI1/GNAI3/112975187 [GNAI].
GNAI1/GNAI3/112975187 [GNAI] inhibits ADCY1 group.
HTR2C/HTR2B/HTR2A is linked to Serotonin (relation type not given).
HTR2C/HTR2B/HTR2A activates GNA11/112965399 [GNAQ].
GNA11/112965399 [GNAQ] activates PLCB2/PLCB1/PLCB4.
PLCB2/PLCB1/PLCB4 is linked to PRKCA/PRKCB via Diacylglycerol.
PLCB2/PLCB1/PLCB4 is linked to ITPR1/ITPR2/ITPR3 via D-myo-Inositol 1,4,5-trisphosphate.
PRKCA/PRKCB acts indirectly on GJA1/GJD2.
ITPR1/ITPR2/ITPR3 is linked to PRKCA/PRKCB via Calcium cation.
GRM1/GRM5 is linked to L-Glutamate (relation type not given).
GRM1/GRM5 activates GNA11/112965399 [GNAQ].
GUCY1A1 group (GUCY1A1, GUCY1A2, GUCY1B1, 112969622 [GUCY1B]) is linked to PRKG1/PRKG2 via 3',5'-Cyclic GMP.
GUCY1A1 group is linked to Nitric oxide (relation type not given).
PRKG1/PRKG2 acts indirectly on GJA1/GJD2.

## Genes
GJA1 (112973079): gap junction alpha-1 protein [K07372]
GJD2 (112970905): gap junction delta-2 protein [K07373]
LPAR1 (112964001): lysophosphatidic acid receptor 1 [K04289]
112968785: lysophosphatidic acid receptor 1-B-like [K04289]
112975187: guanine nucleotide-binding protein G(i) subunit alpha-2 [K04630]
GNAI1 (112967584): guanine nucleotide-binding protein G(i) subunit alpha-1 [K04630]
GNAI3 (112974912): guanine nucleotide-binding protein G(k) subunit alpha [K04630]
PDGFA (112974232): platelet-derived growth factor subunit A [K04359]
PDGFB (112965741): platelet-derived growth factor subunit B [K17386]
PDGFD (112976560): platelet-derived growth factor D [K05450]
PDGFC (112976710): platelet-derived growth factor C [K05450]
EGF (112972475): pro-epidermal growth factor [K04357]
PDGFRA (112974613): platelet-derived growth factor receptor alpha [K04363; EC 2.7.10.1]
PDGFRB (112964785): platelet-derived growth factor receptor beta [K05089; EC 2.7.10.1]
EGFR (112970678): epidermal growth factor receptor [K04361; EC 2.7.10.1]
GRB2 (112977701): growth factor receptor-bound protein 2 isoform X1 [K04364]
SOS2 (112961175): son of sevenless homolog 2 [K03099]
SOS1 (112973187): son of sevenless homolog 1 isoform X1 [K03099]
HRAS (112962697): GTPase HRas [K02833]
112964650: GTPase HRas-like [K07827]
KRAS (112966580): GTPase KRas isoform X1 [K07827]
NRAS (112971673): GTPase NRas isoform X1 [K07828]
RAF1 (112966394): RAF proto-oncogene serine/threonine-protein kinase isoform X1 [K04366; EC 2.7.11.1]
MAP2K1 (112970007): dual specificity mitogen-activated protein kinase kinase 1 isoform X1 [K04368; EC 2.7.12.2]
MAP2K2 (112972305): dual specificity mitogen-activated protein kinase kinase 2 [K04369; EC 2.7.12.2]
MAPK1 (112978378): mitogen-activated protein kinase 1 isoform X1 [K04371; EC 2.7.11.24]
SRC (112971417): proto-oncogene tyrosine-protein kinase Src [K05704; EC 2.7.10.2]
MAP3K2 (112972018): mitogen-activated protein kinase kinase kinase 2 isoform X1 [K04420; EC 2.7.11.25]
MAP2K5 (112969945): dual specificity mitogen-activated protein kinase kinase 5 isoform X1 [K04463; EC 2.7.12.2]
MAPK7 (112966431): mitogen-activated protein kinase 7 [K04464; EC 2.7.11.24]
112965087: tubulin alpha-8 chain [K07374]
112965777: tubulin alpha-3 chain isoform X1 [K07374]
112971981: tubulin alpha chain-like [K07374]
112971982: tubulin alpha-5 chain-like [K07374]
112972001: tubulin alpha-5 chain [K07374]
112978102: tubulin alpha-3 chain isoform X1 [K07374]
112978103: tubulin alpha-3 chain-like [K07374]
112960845: tubulin alpha-1A chain [K07374]
TUBA8 (112968315): tubulin alpha-8 chain isoform X1 [K07374]
112964161: tubulin beta chain-like [K07375]
TUBB6 (112964656): tubulin beta-6 chain [K07375]
TUBB1 (112960956): tubulin beta-1 chain [K07375]
112967918: tubulin beta chain isoform X1 [K07375]
TUBB4B (112962975): tubulin beta-4B chain [K07375]
TUBB3 (112975147): tubulin beta-3 chain [K07375]
CSNK1D (112968704): casein kinase I isoform X1 [K08959; EC 2.7.11.1]
CDK1 (112968091): cyclin-dependent kinase 1 [K02087; EC 2.7.11.22, 2.7.11.23]
TJP1 (112975696): tight junction protein ZO-1 isoform X1 [K05701]
ADRB1 (112967933): beta-1 adrenergic receptor [K04141]
DRD1 (112964831): D(1A) dopamine receptor [K04144]
112961020: guanine nucleotide-binding protein G(s) subunit alpha [K04632]
DRD2 (112967470): D(2) dopamine receptor isoform X1 [K04145]
ADCY1 (112965172): adenylate cyclase type 1 [K08041; EC 4.6.1.1]
ADCY2 (112974051): adenylate cyclase type 2 [K08042; EC 4.6.1.1]
ADCY3 (112966650): adenylate cyclase type 3 [K08043; EC 4.6.1.1]
ADCY5 (112973826): adenylate cyclase type 5 [K08045; EC 4.6.1.1]
ADCY6 (112975226): adenylate cyclase type 6 [K08046; EC 4.6.1.1]
ADCY7 (112967538): adenylate cyclase type 7 isoform X1 [K08047; EC 4.6.1.1]
ADCY8 (112971840): LOW QUALITY PROTEIN: adenylate cyclase type 8 [K08048; EC 4.6.1.1]
ADCY9 (112965855): adenylate cyclase type 9 isoform X1 [K08049; EC 4.6.1.1]
112966442: cAMP-dependent protein kinase catalytic subunit alpha-like [K04345; EC 2.7.11.11]
PRKACB (112961880): cAMP-dependent protein kinase catalytic subunit beta [K04345; EC 2.7.11.11]
HTR2C (112966323): 5-hydroxytryptamine receptor 2C [K04157]
HTR2B (112968500): 5-hydroxytryptamine receptor 2B [K04157]
HTR2A (112969176): 5-hydroxytryptamine receptor 2A [K04157]
GRM1 (112974150): metabotropic glutamate receptor 1 isoform X1 [K04603]
GRM5 (112976183): metabotropic glutamate receptor 5 [K04604]
GNA11 (112973885): guanine nucleotide-binding protein subunit alpha-11 [K04635]
112965399: guanine nucleotide-binding protein G(q) subunit alpha [K04634]
PLCB2 (112969665): 1-phosphatidylinositol 4,5-bisphosphate phosphodiesterase beta-2 isoform X1 [K05858; EC 3.1.4.11]
PLCB1 (112965294): 1-phosphatidylinositol 4,5-bisphosphate phosphodiesterase beta-1 [K05858; EC 3.1.4.11]
PLCB4 (112965307): 1-phosphatidylinositol 4,5-bisphosphate phosphodiesterase beta-4 isoform X1 [K05858; EC 3.1.4.11]
ITPR1 (112970422): inositol 1,4,5-trisphosphate receptor type 1 isoform X1 [K04958]
ITPR2 (112966593): inositol 1,4,5-trisphosphate receptor type 2 isoform X1 [K04959]
ITPR3 (112961456): inositol 1,4,5-trisphosphate receptor type 3 isoform X1 [K04960]
PRKCA (112966930): protein kinase C alpha type [K02677; EC 2.7.11.13]
PRKCB (112975652): protein kinase C beta type isoform X1 [K19662; EC 2.7.11.13]
GUCY1A1 (112976711): guanylate cyclase soluble subunit alpha-1 [K12318; EC 4.6.1.2]
GUCY1A2 (112973467): guanylate cyclase soluble subunit alpha-2 [K12318; EC 4.6.1.2]
112969622: guanylate cyclase soluble subunit beta-2-like [K12319; EC 4.6.1.2]
GUCY1B1 (112976733): guanylate cyclase soluble subunit beta-1 [K12319; EC 4.6.1.2]
PRKG1 (112973322): LOW QUALITY PROTEIN: cGMP-dependent protein kinase 1 [K07376; EC 2.7.11.12]
PRKG2 (112977374): cGMP-dependent protein kinase 2 isoform X1 [K19477; EC 2.7.11.12]
